One carbon pool by folate - Fusobacterium varium
KEGG pathway fva00670
Organism: Fusobacterium varium (Prokaryotes > Bacteria > Fusobacteriota > Fusobacterium)
Genes are placed on KEGG's reference pathway by orthology. The organism may not use every step.
Class: Metabolism > Metabolism of cofactors and vitamins

[C1-unit interconversion, prokaryotes (module M00140, complete in this genome)]
1) Tetrahydrofolate <=> 5,10-Methylenetetrahydrofolate. 5,10-Methylenetetrahydrofolate + Glycine + H2O <=> Tetrahydrofolate + L-Serine (R00945, EC 2.1.2.1). Catalysed by glycine hydroxymethyltransferase: glyA (FV113G1_26480).
2) 5,10-Methylenetetrahydrofolate <=> 5,10-Methenyltetrahydrofolate. 5,10-Methylenetetrahydrofolate + NADP+ <=> 5,10-Methenyltetrahydrofolate + NADPH (R01220, EC 1.5.1.5). Catalysed by methylenetetrahydrofolate dehydrogenase (NADP+) / methenyltetrahydrofolate cyclohydrolase: folD (FV113G1_22850).
3) 5,10-Methenyltetrahydrofolate <=> 10-Formyltetrahydrofolate. 5,10-Methenyltetrahydrofolate + H2O <=> 10-Formyltetrahydrofolate + H+ (R01655, EC 3.5.4.9). Catalysed by methylenetetrahydrofolate dehydrogenase (NADP+) / methenyltetrahydrofolate cyclohydrolase: folD.
4) 10-Formyltetrahydrofolate <=> Tetrahydrofolate. Tetrahydrofolate + Formate + ATP <=> ADP + Orthophosphate + 10-Formyltetrahydrofolate (R00943, EC 6.3.4.3). Catalysed by formate--tetrahydrofolate ligase: fhs (FV113G1_17670).

[Further reactions]
5-Methyltetrahydrofolate <=> Tetrahydrofolate. 5-Methyltetrahydrofolate + L-Homocysteine <=> Tetrahydrofolate + L-Methionine (R00946, EC 2.1.1.13). Catalysed by 5-methyltetrahydrofolate--homocysteine methyltransferase: FV113G1_25040.
5,10-Methylenetetrahydrofolate <=> Dihydrofolate. dUMP + 5,10-Methylenetetrahydrofolate <=> Dihydrofolate + dTMP (R02101, EC 2.1.1.45). Catalysed by thymidylate synthase: thyA (FV113G1_32740).
Dihydrofolate <=> Tetrahydrofolate. Tetrahydrofolate + NAD+ <=> Dihydrofolate + NADH + H+ (R00936, EC 1.5.1.3). Catalysed by dihydrofolate reductase: FV113G1_32750.
Dihydrofolate <=> Tetrahydrofolate. Tetrahydrofolate + NADP+ <=> Dihydrofolate + NADPH + H+ (R00939, EC 1.5.1.3). Catalysed by dihydrofolate reductase: FV113G1_32750.
5,10-Methylenetetrahydrofolate => 5-Methyltetrahydrofolate. 5-Methyltetrahydrofolate + NAD+ <=> 5,10-Methylenetetrahydrofolate + NADH + H+ (R07168, EC 1.5.1.54). Catalysed by methylenetetrahydrofolate reductase (NADH): metF (FV113G1_25030).
Folinic acid => 5,10-Methenyltetrahydrofolate. ATP + Folinic acid + H+ <=> ADP + Orthophosphate + 5,10-Methenyltetrahydrofolate (R02301, EC 6.3.3.2). Catalysed by 5-formyltetrahydrofolate cyclo-ligase: FV113G1_06280.
5,10-Methenyltetrahydrofolate => Tetrahydrofolate. 5'-Phosphoribosylglycinamide + 5,10-Methenyltetrahydrofolate + H2O <=> 5'-Phosphoribosyl-N-formylglycinamide + Tetrahydrofolate (R04326, EC 2.1.2.2). Catalysed by phosphoribosylglycinamide formyltransferase 1: purN (FV113G1_17610).
10-Formyltetrahydrofolate => Tetrahydrofolate. L-Methionyl-tRNA + 10-Formyltetrahydrofolate <=> Tetrahydrofolate + N-Formylmethionyl-tRNA (R03940, EC 2.1.2.9). Catalysed by methionyl-tRNA formyltransferase: fmt (FV113G1_22860).
10-Formyltetrahydrofolate <=> Tetrahydrofolate. 10-Formyltetrahydrofolate + 5'-Phosphoribosylglycinamide <=> Tetrahydrofolate + 5'-Phosphoribosyl-N-formylglycinamide (R04325, EC 2.1.2.2). Catalysed by phosphoribosylglycinamide formyltransferase 1: purN.
10-Formyltetrahydrofolate <=> Tetrahydrofolate. 10-Formyltetrahydrofolate + 1-(5'-Phosphoribosyl)-5-amino-4-imidazolecarboxamide <=> Tetrahydrofolate + 1-(5'-Phosphoribosyl)-5-formamido-4-imidazolecarboxamide (R04560, EC 2.1.2.3). Catalysed by phosphoribosylaminoimidazolecarboxamide formyltransferase / IMP cyclohydrolase: purH (FV113G1_17600).
Folate => Tetrahydrofolate. Tetrahydrofolate + 2 NAD+ <=> Folate + 2 NADH + 2 H+ (R00937, EC 1.5.1.3). Catalysed by dihydrofolate reductase: FV113G1_32750.
Folate => Tetrahydrofolate. Tetrahydrofolate + 2 NADP+ <=> Folate + 2 NADPH + 2 H+ (R00940, EC 1.5.1.3). Catalysed by dihydrofolate reductase: FV113G1_32750.
Folate <=> Dihydrofolate. Dihydrofolate + NAD+ <=> Folate + NADH + H+ (R02235, EC 1.5.1.3). Catalysed by dihydrofolate reductase: FV113G1_32750.
Folate <=> Dihydrofolate. Dihydrofolate + NADP+ <=> Folate + NADPH + H+ (R02236, EC 1.5.1.3). Catalysed by dihydrofolate reductase: FV113G1_32750.

[Modules complete in this genome]
C1-unit interconversion, prokaryotes (M00140)
